Organism: Enterococcus saigonensis. Proteins placed by automatic annotation (unreviewed entries).

Sub-pathway: FMN from riboflavin (ATP route)
Step 1 of 1: riboflavin kinase (EC 2.7.1.26); FAD synthase (EC 2.7.7.2). Genes: ribF (EsVE80_11570, A0A679IP71)
  riboflavin + ATP = FMN + ADP + H(+) [RHEA:14357]
  FMN + ATP + H(+) = FAD + diphosphate [RHEA:17237]

Pathway: FMN biosynthesis (cofactor biosynthesis) in Enterococcus saigonensis.
